Oxidative phosphorylation in Paracoccus alkanivorans

Class: Energy metabolism. Proteins placed by automatic annotation (unreviewed entries).

Member: cytochrome-c oxidase (EC 7.1.1.9). Genes: ctaD (C9E81_17105, A0A3M0MCE1)
  4 Fe(II)-[cytochrome c] + O2 + 8 H(+)(in) = 4 Fe(III)-[cytochrome c] + 2 H2O + 4 H(+)(out) [RHEA:11436]
